One subsystem of 41447 (GEMsforTrophicLevels), a genome-scale metabolic model of Seriola dumerili: 131 reactions and 14 genes.

reaction | equation | compartment | EC | gene rule | PMID
HMR_2780 | CoA + O-acetylcarnitine <=> acetyl-CoA + L-carnitine | endoplasmic reticulum | 2.3.1.7 | crata or LOC111231796 or zgc:154046 | 14598172, 2351134, 6361812, 8132483
HMR_2778 | L-carnitine [cytosol] + O-acetylcarnitine [endoplasmic reticulum] <=> L-carnitine [endoplasmic reticulum] + O-acetylcarnitine [cytosol] | several | - | si:dkey-166k12.1 or si:dkey-119m7.4 or LOC111234296 or oatx | 14598172, 18406340, 6361812, 8132483, 1735445, 1988962, 2351134, 2355017, 7892212
HMR_2783 | L-carnitine [cytosol] + malonyl-carnitin [endoplasmic reticulum] <=> L-carnitine [endoplasmic reticulum] + malonyl-carnitin [cytosol] | several | - | ENSSDUG00000008350 or slc25a29 or slc25a29l | 14598172, 18406340, 6361812, 8132483, 1735445, 1988962, 2351134, 2355017, 7892212
HMR_2785 | CoA + malonyl-carnitin <=> L-carnitine + malonyl-CoA | endoplasmic reticulum | 2.3.1.7 | crata or LOC111231796 or zgc:154046 | 1735445, 1988962, 2355017, 6361812, 7892212
HMR_2787 | dodecanoylcarnitine [endoplasmic reticulum] + L-carnitine [cytosol] <=> dodecanoylcarnitine [cytosol] + L-carnitine [endoplasmic reticulum] | several | - | si:dkey-166k12.1 or si:dkey-119m7.4 or LOC111234296 or oatx | -
HMR_2788 | CoA + dodecanoylcarnitine <=> lauroyl-CoA + L-carnitine | endoplasmic reticulum | 2.3.1.7 | crata or LOC111231796 or zgc:154046 | -
HMR_2789 | L-carnitine [cytosol] + tridecanoylcarnitine [endoplasmic reticulum] <=> L-carnitine [endoplasmic reticulum] + tridecanoylcarnitine [cytosol] | several | - | si:dkey-166k12.1 or si:dkey-119m7.4 or LOC111234296 or oatx | -
HMR_2790 | CoA + tridecanoylcarnitine <=> L-carnitine + tridecanoyl-CoA | endoplasmic reticulum | 2.3.1.7 | crata or LOC111231796 or zgc:154046 | -
HMR_2791 | L-carnitine [cytosol] + tetradecanoylcarnitine [endoplasmic reticulum] <=> L-carnitine [endoplasmic reticulum] + tetradecanoylcarnitine [cytosol] | several | - | si:dkey-166k12.1 or si:dkey-119m7.4 or LOC111234296 or oatx | -
HMR_2792 | CoA + tetradecanoylcarnitine <=> L-carnitine + myristoyl-CoA | endoplasmic reticulum | 2.3.1.7 | crata or LOC111231796 or zgc:154046 | -
HMR_2793 | L-carnitine [cytosol] + tetradecenoylcarnitine(5) [endoplasmic reticulum] <=> L-carnitine [endoplasmic reticulum] + tetradecenoylcarnitine(5) [cytosol] | several | - | si:dkey-166k12.1 or si:dkey-119m7.4 or LOC111234296 or oatx | -
HMR_2794 | (9E)-tetradecenoyl-CoA + L-carnitine <=> CoA + tetradecenoylcarnitine(5) | endoplasmic reticulum | 2.3.1.7 | crata or LOC111231796 or zgc:154046 | -
HMR_2795 | L-carnitine [cytosol] + tetradecenoylcarnitine(7) [endoplasmic reticulum] <=> L-carnitine [endoplasmic reticulum] + tetradecenoylcarnitine(7) [cytosol] | several | - | si:dkey-166k12.1 or si:dkey-119m7.4 or LOC111234296 or oatx | -
HMR_2796 | (7Z)-tetradecenoyl-CoA + L-carnitine <=> CoA + tetradecenoylcarnitine(7) | endoplasmic reticulum | 2.3.1.7 | crata or LOC111231796 or zgc:154046 | -
HMR_2797 | L-carnitine [cytosol] + tetradecenoylcarnitine(9) [endoplasmic reticulum] <=> L-carnitine [endoplasmic reticulum] + tetradecenoylcarnitine(9) [cytosol] | several | - | si:dkey-166k12.1 or si:dkey-119m7.4 or LOC111234296 or oatx | -
HMR_2798 | 5-tetradecenoyl-CoA + L-carnitine <=> CoA + tetradecenoylcarnitine(9) | endoplasmic reticulum | 2.3.1.7 | crata or LOC111231796 or zgc:154046 | -
HMR_2799 | L-carnitine [cytosol] + pentadecanoylcarnitine [endoplasmic reticulum] <=> L-carnitine [endoplasmic reticulum] + pentadecanoylcarnitine [cytosol] | several | - | si:dkey-166k12.1 or si:dkey-119m7.4 or LOC111234296 or oatx | -
HMR_2800 | CoA + pentadecanoylcarnitine <=> L-carnitine + pentadecanoyl-CoA | endoplasmic reticulum | 2.3.1.7 | crata or LOC111231796 or zgc:154046 | -
HMR_2801 | L-carnitine [cytosol] + L-palmitoylcarnitine [endoplasmic reticulum] <=> L-carnitine [endoplasmic reticulum] + L-palmitoylcarnitine [cytosol] | several | - | si:dkey-166k12.1 or si:dkey-119m7.4 or LOC111234296 or oatx | 14598172, 18406340, 6361812, 8132483, 1735445, 1988962, 2351134, 2355017, 7892212, 9399886
HMR_2803 | CoA + L-palmitoylcarnitine <=> L-carnitine + palmitoyl-CoA | endoplasmic reticulum | 2.3.1.7 | crata or LOC111231796 or zgc:154046 | 1735445, 1988962, 2355017, 6361812, 7892212, 7711730
HMR_2805 | hexadecenoylcarnitine(9) [endoplasmic reticulum] + L-carnitine [cytosol] <=> hexadecenoylcarnitine(9) [cytosol] + L-carnitine [endoplasmic reticulum] | several | - | si:dkey-166k12.1 or si:dkey-119m7.4 or LOC111234296 or oatx | -
HMR_2806 | 7-hexadecenoyl-CoA + L-carnitine <=> CoA + hexadecenoylcarnitine(9) | endoplasmic reticulum | 2.3.1.7 | crata or LOC111231796 or zgc:154046 | -
HMR_2807 | L-carnitine [cytosol] + palmitoleoyl-carnitine [endoplasmic reticulum] <=> L-carnitine [endoplasmic reticulum] + palmitoleoyl-carnitine [cytosol] | several | - | si:dkey-166k12.1 or si:dkey-119m7.4 or LOC111234296 or oatx | 14598172, 18406340, 6361812, 8132483, 1735445, 1988962, 2351134, 2355017, 7892212
HMR_2809 | CoA + palmitoleoyl-carnitine <=> L-carnitine + palmitoleoyl-CoA | endoplasmic reticulum | 2.3.1.7 | crata or LOC111231796 or zgc:154046 | 1735445, 1988962, 2355017, 6361812, 7892212
HMR_2811 | heptadecanoylcarnitine [endoplasmic reticulum] + L-carnitine [cytosol] <=> heptadecanoylcarnitine [cytosol] + L-carnitine [endoplasmic reticulum] | several | - | si:dkey-166k12.1 or si:dkey-119m7.4 or LOC111234296 or oatx | -
HMR_2812 | CoA + heptadecanoylcarnitine <=> heptadecanoyl-CoA + L-carnitine | endoplasmic reticulum | 2.3.1.7 | crata or LOC111231796 or zgc:154046 | -
HMR_2813 | heptadecenoylcarnitine(7) [endoplasmic reticulum] + L-carnitine [cytosol] <=> heptadecenoylcarnitine(7) [cytosol] + L-carnitine [endoplasmic reticulum] | several | - | si:dkey-166k12.1 or si:dkey-119m7.4 or LOC111234296 or oatx | -
HMR_2814 | (10Z)-heptadecenoyl-CoA + L-carnitine <=> CoA + heptadecenoylcarnitine(7) | endoplasmic reticulum | 2.3.1.7 | crata or LOC111231796 or zgc:154046 | -
HMR_2815 | heptadecenoylcarnitine(8) [endoplasmic reticulum] + L-carnitine [cytosol] <=> heptadecenoylcarnitine(8) [cytosol] + L-carnitine [endoplasmic reticulum] | several | - | si:dkey-166k12.1 or si:dkey-119m7.4 or LOC111234296 or oatx | -
HMR_2816 | 9-heptadecenoyl-CoA + L-carnitine <=> CoA + heptadecenoylcarnitine(8) | endoplasmic reticulum | 2.3.1.7 | crata or LOC111231796 or zgc:154046 | -
HMR 2817 | L-carnitine [cytosol] + stearoylcarnitine [endoplasmic reticulum] <=> L-carnitine [endoplasmic reticulum] + stearoylcarnitine [cytosol] | several | - | si:dkey-166k12.1 or si:dkey-119m7.4 or LOC111234296 or oatx | -
Carnitine O-Acetyltransferase | CoA + stearoylcarnitine <=> L-carnitine + stearoyl-CoA | endoplasmic reticulum | 2.3.1.7 | crata or LOC111231796 or zgc:154046 | -
HMR 2821 | L-carnitine [cytosol] + octadecenoylcarnitine(5) [endoplasmic reticulum] <=> L-carnitine [endoplasmic reticulum] + octadecenoylcarnitine(5) [cytosol] | several | - | si:dkey-166k12.1 or si:dkey-119m7.4 or LOC111234296 or oatx | -
HMR_2822 | (13Z)-octadecenoyl-CoA + L-carnitine <=> CoA + octadecenoylcarnitine(5) | endoplasmic reticulum | 2.3.1.7 | crata or LOC111231796 or zgc:154046 | -
HMR_2823 | L-carnitine [cytosol] + octadecenoylcarnitine(7) [endoplasmic reticulum] <=> L-carnitine [endoplasmic reticulum] + octadecenoylcarnitine(7) [cytosol] | several | - | si:dkey-166k12.1 or si:dkey-119m7.4 or LOC111234296 or oatx | -
HMR_2824 | CoA + octadecenoylcarnitine(7) <=> cis-vaccenoyl-CoA + L-carnitine | endoplasmic reticulum | 2.3.1.7 | crata or LOC111231796 or zgc:154046 | -
HMR_2825 | L-carnitine [endoplasmic reticulum] + L-oleoylcarnitine [cytosol] => L-carnitine [cytosol] + L-oleoylcarnitine [endoplasmic reticulum] | several | - | si:dkey-166k12.1 or si:dkey-119m7.4 or LOC111234296 or oatx | 14598172, 18406340, 6361812, 8132483, 1735445, 1988962, 2351134, 2355017, 7892212
HMR_2831 | L-carnitine [cytosol] + octadecenoylcarnitine(11) [endoplasmic reticulum] <=> L-carnitine [endoplasmic reticulum] + octadecenoylcarnitine(11) [cytosol] | several | - | si:dkey-166k12.1 or si:dkey-119m7.4 or LOC111234296 or oatx | -
Carnitine O-Acetyltransferase | CoA + L-oleoylcarnitine <=> L-carnitine + oleoyl-CoA | endoplasmic reticulum | 2.3.1.7 | crata or LOC111231796 or zgc:154046 | 1735445, 1988962, 2355017, 6361812, 7892212
HMR_2829 | (9E)-octadecenoylcarnitine [cytosol] + L-carnitine [endoplasmic reticulum] => (9E)-octadecenoylcarnitine [endoplasmic reticulum] + L-carnitine [cytosol] | several | - | si:dkey-166k12.1 or si:dkey-119m7.4 or LOC111234296 or oatx | -
HMR_2830 | (9E)-octadecenoylcarnitine + CoA => (9E)-octadecenoyl-CoA + L-carnitine | endoplasmic reticulum | 2.3.1.7 | crata or LOC111231796 or zgc:154046 | -
HMR_2832 | (7Z)-octadecenoyl-CoA + L-carnitine <=> CoA + octadecenoylcarnitine(11) | endoplasmic reticulum | 2.3.1.7 | crata or LOC111231796 or zgc:154046 | -
HMR_2833 | (6Z,9Z)-octadecadienoylcarnitine [cytosol] + L-carnitine [endoplasmic reticulum] => (6Z,9Z)-octadecadienoylcarnitine [endoplasmic reticulum] + L-carnitine [cytosol] | several | - | si:dkey-166k12.1 or si:dkey-119m7.4 or LOC111234296 or oatx | -
HMR_2834 | (6Z,9Z)-octadecadienoylcarnitine + CoA => (6Z,9Z)-octadecadienoyl-CoA + L-carnitine | endoplasmic reticulum | 2.3.1.7 | crata or LOC111231796 or zgc:154046 | -
HMR_2835 | L-carnitine [cytosol] + nonadecanoylcarnitine [endoplasmic reticulum] <=> L-carnitine [endoplasmic reticulum] + nonadecanoylcarnitine [cytosol] | several | - | si:dkey-166k12.1 or si:dkey-119m7.4 or LOC111234296 or oatx | -
HMR_2836 | CoA + nonadecanoylcarnitine <=> L-carnitine + nonadecanoyl-CoA | endoplasmic reticulum | 2.3.1.7 | crata or LOC111231796 or zgc:154046 | -
HMR_2837 | eicosanoylcarnitine [endoplasmic reticulum] + L-carnitine [cytosol] <=> eicosanoylcarnitine [cytosol] + L-carnitine [endoplasmic reticulum] | several | - | si:dkey-166k12.1 or si:dkey-119m7.4 or LOC111234296 or oatx | -
HMR_2838 | CoA + eicosanoylcarnitine <=> eicosanoyl-CoA + L-carnitine | endoplasmic reticulum | 2.3.1.7 | crata or LOC111231796 or zgc:154046 | -
HMR_2839 | eicosenoylcarnitine(9) [endoplasmic reticulum] + L-carnitine [cytosol] <=> eicosenoylcarnitine(9) [cytosol] + L-carnitine [endoplasmic reticulum] | several | - | si:dkey-166k12.1 or si:dkey-119m7.4 or LOC111234296 or oatx | -
HMR_2840 | (11Z)-eicosenoyl-CoA + L-carnitine <=> CoA + eicosenoylcarnitine(9) | endoplasmic reticulum | 2.3.1.7 | crata or LOC111231796 or zgc:154046 | -
HMR_2841 | eicosenoylcarnitine(11) [endoplasmic reticulum] + L-carnitine [cytosol] <=> eicosenoylcarnitine(11) [cytosol] + L-carnitine [endoplasmic reticulum] | several | - | si:dkey-166k12.1 or si:dkey-119m7.4 or LOC111234296 or oatx | -
HMR_2842 | 9-eicosenoyl-CoA + L-carnitine <=> CoA + eicosenoylcarnitine(11) | endoplasmic reticulum | 2.3.1.7 | crata or LOC111231796 or zgc:154046 | -
HMR_2843 | eicosenoylcarnitine(7) [endoplasmic reticulum] + L-carnitine [cytosol] <=> eicosenoylcarnitine(7) [cytosol] + L-carnitine [endoplasmic reticulum] | several | - | si:dkey-166k12.1 or si:dkey-119m7.4 or LOC111234296 or oatx | -
HMR_2844 | (13Z)-eicosenoyl-CoA + L-carnitine <=> CoA + eicosenoylcarnitine(7) | endoplasmic reticulum | 2.3.1.7 | crata or LOC111231796 or zgc:154046 | -
HMR_2845 | (8Z,11Z)-eicosadienoylcarnitine [cytosol] + L-carnitine [endoplasmic reticulum] <=> (8Z,11Z)-eicosadienoylcarnitine [endoplasmic reticulum] + L-carnitine [cytosol] | several | - | si:dkey-166k12.1 or si:dkey-119m7.4 or LOC111234296 or oatx | -
HMR_2846 | (8Z,11Z)-eicosadienoyl-CoA + L-carnitine <=> (8Z,11Z)-eicosadienoylcarnitine + CoA | endoplasmic reticulum | 2.3.1.7 | crata or LOC111231796 or zgc:154046 | -
HMR_2847 | (5Z,8Z,11Z)-eicosatrienoylcarnitine [cytosol] + L-carnitine [endoplasmic reticulum] <=> (5Z,8Z,11Z)-eicosatrienoylcarnitine [endoplasmic reticulum] + L-carnitine [cytosol] | several | - | si:dkey-166k12.1 or si:dkey-119m7.4 or LOC111234296 or oatx | -
HMR_2848 | (5Z,8Z,11Z)-eicosatrienoyl-CoA + L-carnitine <=> (5Z,8Z,11Z)-eicosatrienoylcarnitine + CoA | endoplasmic reticulum | 2.3.1.7 | crata or LOC111231796 or zgc:154046 | -
HMR_2849 | heneicosanoylcarnitine [endoplasmic reticulum] + L-carnitine [cytosol] <=> heneicosanoylcarnitine [cytosol] + L-carnitine [endoplasmic reticulum] | several | - | si:dkey-166k12.1 or si:dkey-119m7.4 or LOC111234296 or oatx | -
HMR_2850 | CoA + heneicosanoylcarnitine <=> heneicosanoyl-CoA + L-carnitine | endoplasmic reticulum | 2.3.1.7 | crata or LOC111231796 or zgc:154046 | -
HMR 2851 | docosanoylcarnitine [endoplasmic reticulum] + L-carnitine [cytosol] <=> docosanoylcarnitine [cytosol] + L-carnitine [endoplasmic reticulum] | several | - | si:dkey-166k12.1 or si:dkey-119m7.4 or LOC111234296 or oatx | -
Carnitine O-Acetyltransferase | CoA + docosanoylcarnitine <=> docosanoyl-CoA + L-carnitine | endoplasmic reticulum | 2.3.1.7 | crata or LOC111231796 or zgc:154046 | -
HMR_2853 | docosenoylcarnitine [endoplasmic reticulum] + L-carnitine [cytosol] <=> docosenoylcarnitine [cytosol] + L-carnitine [endoplasmic reticulum] | several | - | si:dkey-166k12.1 or si:dkey-119m7.4 or LOC111234296 or oatx | -
HMR_2854 | (13Z)-docosenoyl-CoA + L-carnitine <=> CoA + docosenoylcarnitine | endoplasmic reticulum | 2.3.1.7 | crata or LOC111231796 or zgc:154046 | -
HMR_2855 | docosenoylcarnitine(11) [endoplasmic reticulum] + L-carnitine [cytosol] <=> docosenoylcarnitine(11) [cytosol] + L-carnitine [endoplasmic reticulum] | several | - | si:dkey-166k12.1 or si:dkey-119m7.4 or LOC111234296 or oatx | -
HMR_2856 | (11Z)-docosenoyl-CoA + L-carnitine <=> CoA + docosenoylcarnitine(11) | endoplasmic reticulum | 2.3.1.7 | crata or LOC111231796 or zgc:154046 | -
HMR 2857 | L-carnitine [cytosol] + octadecatrienoylcarnitine [endoplasmic reticulum] <=> L-carnitine [endoplasmic reticulum] + octadecatrienoylcarnitine [cytosol] | several | - | si:dkey-166k12.1 or si:dkey-119m7.4 or LOC111234296 or oatx | -
Carnitine O-Acetyltransferase | CoA + octadecatrienoylcarnitine <=> L-carnitine + linolenoyl-CoA | endoplasmic reticulum | 2.3.1.7 | crata or LOC111231796 or zgc:154046 | -
HMR 2861 | (6Z,9Z,12Z,15Z)-octadecatetraenoylcarnitine [cytosol] + L-carnitine [endoplasmic reticulum] <=> (6Z,9Z,12Z,15Z)-octadecatetraenoylcarnitine [endoplasmic reticulum] + L-carnitine [cytosol] | several | - | si:dkey-166k12.1 or si:dkey-119m7.4 or LOC111234296 or oatx | -
Carnitine O-Acetyltransferase | (6Z,9Z,12Z,15Z)-octadecatetraenoyl-CoA + L-carnitine <=> (6Z,9Z,12Z,15Z)-octadecatetraenoylcarnitine + CoA | endoplasmic reticulum | 2.3.1.7 | crata or LOC111231796 or zgc:154046 | -
HMR_2863 | (8Z,11Z,14Z,17Z)-eicosatetraenoylcarnitine [cytosol] + L-carnitine [endoplasmic reticulum] <=> (8Z,11Z,14Z,17Z)-eicosatetraenoylcarnitine [endoplasmic reticulum] + L-carnitine [cytosol] | several | - | si:dkey-166k12.1 or si:dkey-119m7.4 or LOC111234296 or oatx | -
HMR_2864 | (8Z,11Z,14Z,17Z)-eicosatetraenoyl-CoA + L-carnitine <=> (8Z,11Z,14Z,17Z)-eicosatetraenoylcarnitine + CoA | endoplasmic reticulum | 2.3.1.7 | crata or LOC111231796 or zgc:154046 | -
HMR 2865 | (5Z,8Z,11Z,14Z,17Z)-eicosapentaenoylcarnitine [cytosol] + L-carnitine [endoplasmic reticulum] <=> (5Z,8Z,11Z,14Z,17Z)-eicosapentaenoylcarnitine [endoplasmic reticulum] + L-carnitine [cytosol] | several | - | si:dkey-166k12.1 or si:dkey-119m7.4 or LOC111234296 or oatx | -
Carnitine O-Acetyltransferase | (5Z,8Z,11Z,14Z,17Z)-eicosapentaenoyl-CoA + L-carnitine <=> (5Z,8Z,11Z,14Z,17Z)-eicosapentaenoylcarnitine + CoA | endoplasmic reticulum | 2.3.1.7 | crata or LOC111231796 or zgc:154046 | -
HMR_2867 | (7Z,10Z,13Z,16Z,19Z)-docosapentaenoylcarnitine [cytosol] + L-carnitine [endoplasmic reticulum] <=> (7Z,10Z,13Z,16Z,19Z)-docosapentaenoylcarnitine [endoplasmic reticulum] + L-carnitine [cytosol] | several | - | si:dkey-166k12.1 or si:dkey-119m7.4 or LOC111234296 or oatx | -
HMR_2868 | (7Z,10Z,13Z,16Z,19Z)-docosapentaenoyl-CoA + L-carnitine <=> (7Z,10Z,13Z,16Z,19Z)-docosapentaenoylcarnitine + CoA | endoplasmic reticulum | 2.3.1.7 | crata or LOC111231796 or zgc:154046 | -
HMR_2869 | docosahexaenoylcarnitine [endoplasmic reticulum] + L-carnitine [cytosol] <=> docosahexaenoylcarnitine [cytosol] + L-carnitine [endoplasmic reticulum] | several | - | si:dkey-166k12.1 or si:dkey-119m7.4 or LOC111234296 or oatx | -
HMR_2870 | (4Z,7Z,10Z,13Z,16Z,19Z)-docosahexaenoyl-CoA + L-carnitine <=> CoA + docosahexaenoylcarnitine | endoplasmic reticulum | 2.3.1.7 | crata or LOC111231796 or zgc:154046 | -
HMR_2871 | (11Z,14Z,17Z)-eicosatrienoylcarnitine [cytosol] + L-carnitine [endoplasmic reticulum] <=> (11Z,14Z,17Z)-eicosatrienoylcarnitine [endoplasmic reticulum] + L-carnitine [cytosol] | several | - | si:dkey-166k12.1 or si:dkey-119m7.4 or LOC111234296 or oatx | -
HMR_2872 | (11Z,14Z,17Z)-eicosatrienoyl-CoA + L-carnitine <=> (11Z,14Z,17Z)-eicosatrienoylcarnitine + CoA | endoplasmic reticulum | 2.3.1.7 | crata or LOC111231796 or zgc:154046 | -
HMR_2873 | 13,16,19-docosatrienoylcarnitine [cytosol] + L-carnitine [endoplasmic reticulum] <=> 13,16,19-docosatrienoylcarnitine [endoplasmic reticulum] + L-carnitine [cytosol] | several | - | si:dkey-166k12.1 or si:dkey-119m7.4 or LOC111234296 or oatx | -
HMR_2874 | 13,16,19-docosatrienoyl-CoA + L-carnitine <=> 13,16,19-docosatrienoylcarnitine + CoA | endoplasmic reticulum | 2.3.1.7 | crata or LOC111231796 or zgc:154046 | -
HMR_2875 | 10,13,16,19-docosatetraenoylcarnitine [cytosol] + L-carnitine [endoplasmic reticulum] <=> 10,13,16,19-docosatetraenoylcarnitine [endoplasmic reticulum] + L-carnitine [cytosol] | several | - | si:dkey-166k12.1 or si:dkey-119m7.4 or LOC111234296 or oatx | -
HMR_2876 | 10,13,16,19-docosatetraenoyl-CoA + L-carnitine <=> 10,13,16,19-docosatetraenoylcarnitine + CoA | endoplasmic reticulum | 2.3.1.7 | crata or LOC111231796 or zgc:154046 | -
HMR_2878 | 12,15,18,21-tetracosatetraenoylcarnitine [cytosol] + L-carnitine [endoplasmic reticulum] <=> 12,15,18,21-tetracosatetraenoylcarnitine [endoplasmic reticulum] + L-carnitine [cytosol] | several | - | si:dkey-166k12.1 or si:dkey-119m7.4 or LOC111234296 or oatx | -
HMR_2879 | 12,15,18,21-tetracosatetraenoyl-CoA + L-carnitine <=> 12,15,18,21-tetracosatetraenoylcarnitine + CoA | endoplasmic reticulum | 2.3.1.7 | crata or LOC111231796 or zgc:154046 | -
HMR_2880 | L-carnitine [cytosol] + linoleic-carnitine [endoplasmic reticulum] <=> L-carnitine [endoplasmic reticulum] + linoleic-carnitine [cytosol] | several | - | si:dkey-166k12.1 or si:dkey-119m7.4 or LOC111234296 or oatx | -
HMR_2882 | CoA + linoleic-carnitine <=> L-carnitine + linoleoyl-CoA | endoplasmic reticulum | 2.3.1.7 | crata or LOC111231796 or zgc:154046 | -
HMR 2884 | gamma-linolenoylcarnitine [endoplasmic reticulum] + L-carnitine [cytosol] <=> gamma-linolenoylcarnitine [cytosol] + L-carnitine [endoplasmic reticulum] | several | - | si:dkey-166k12.1 or si:dkey-119m7.4 or LOC111234296 or oatx | -
Carnitine O-Acetyltransferase | CoA + gamma-linolenoylcarnitine <=> gamma-linolenoyl-CoA + L-carnitine | endoplasmic reticulum | 2.3.1.7 | crata or LOC111231796 or zgc:154046 | -
HMR 2888 | eicosatrienoylcarnitine [endoplasmic reticulum] + L-carnitine [cytosol] <=> eicosatrienoylcarnitine [cytosol] + L-carnitine [endoplasmic reticulum] | several | - | si:dkey-166k12.1 or si:dkey-119m7.4 or LOC111234296 or oatx | -
Carnitine O-Acetyltransferase | CoA + eicosatrienoylcarnitine <=> dihomo-gamma-linolenoyl-CoA + L-carnitine | endoplasmic reticulum | 2.3.1.7 | crata or LOC111231796 or zgc:154046 | -
HMR_2892 | arachidonyl-carnitine [endoplasmic reticulum] + L-carnitine [cytosol] <=> arachidonyl-carnitine [cytosol] + L-carnitine [endoplasmic reticulum] | several | - | si:dkey-166k12.1 or si:dkey-119m7.4 or LOC111234296 or oatx | -
HMR_2894 | arachidonyl-carnitine + CoA <=> arachidonyl-CoA + L-carnitine | endoplasmic reticulum | 2.3.1.7 | crata or LOC111231796 or zgc:154046 | -
HMR_2896 | L-carnitine [cytosol] + ocosatetraenoylcarnitine [endoplasmic reticulum] <=> L-carnitine [endoplasmic reticulum] + ocosatetraenoylcarnitine [cytosol] | several | - | si:dkey-166k12.1 or si:dkey-119m7.4 or LOC111234296 or oatx | -
HMR_2897 | (7Z,10Z,13Z,16Z)-docosatetraenoyl-CoA + L-carnitine <=> CoA + ocosatetraenoylcarnitine | endoplasmic reticulum | 2.3.1.7 | crata or LOC111231796 or zgc:154046 | -
HMR_2898 | (4Z,7Z,10Z,13Z,16Z)-docosapentaenoylcarnitine [cytosol] + L-carnitine [endoplasmic reticulum] <=> (4Z,7Z,10Z,13Z,16Z)-docosapentaenoylcarnitine [endoplasmic reticulum] + L-carnitine [cytosol] | several | - | si:dkey-166k12.1 or si:dkey-119m7.4 or LOC111234296 or oatx | -
HMR_2899 | (4Z,7Z,10Z,13Z,16Z)-docosapentaenoyl-CoA + L-carnitine <=> (4Z,7Z,10Z,13Z,16Z)-docosapentaenoylcarnitine + CoA | endoplasmic reticulum | 2.3.1.7 | crata or LOC111231796 or zgc:154046 | -
HMR_2900 | eicosadienoylcarnitine [endoplasmic reticulum] + L-carnitine [cytosol] <=> eicosadienoylcarnitine [cytosol] + L-carnitine [endoplasmic reticulum] | several | - | si:dkey-166k12.1 or si:dkey-119m7.4 or LOC111234296 or oatx | -
HMR_2901 | (11Z,14Z)-eicosadienoyl-CoA + L-carnitine <=> CoA + eicosadienoylcarnitine | endoplasmic reticulum | 2.3.1.7 | crata or LOC111231796 or zgc:154046 | -
HMR_2902 | (13Z,16Z)-docosadienoylcarnitine [cytosol] + L-carnitine [endoplasmic reticulum] <=> (13Z,16Z)-docosadienoylcarnitine [endoplasmic reticulum] + L-carnitine [cytosol] | several | - | si:dkey-166k12.1 or si:dkey-119m7.4 or LOC111234296 or oatx | -
HMR_2903 | (13Z,16Z)-docosadienoyl-CoA + L-carnitine <=> (13Z,16Z)-docosadienoylcarnitine + CoA + H+ | endoplasmic reticulum | 2.3.1.7 | crata or LOC111231796 or zgc:154046 | -
HMR_2904 | 10,13,16-docosatrienoylcarnitine [cytosol] + L-carnitine [endoplasmic reticulum] <=> 10,13,16-docosatrienoylcarnitine [endoplasmic reticulum] + L-carnitine [cytosol] | several | - | si:dkey-166k12.1 or si:dkey-119m7.4 or LOC111234296 or oatx | -
HMR_2905 | 10,13,16-docosatrienoyl-CoA + L-carnitine <=> 10,13,16-docosatrienoylcarnitine + CoA | endoplasmic reticulum | 2.3.1.7 | crata or LOC111231796 or zgc:154046 | -
HMR_2906 | CoA + tricosanoylcarnitine <=> L-carnitine + tricosanoyl-CoA | cytosol | 2.3.1.21 | cpt1a2b or cpt1b or cpt1ab or LOC111219542 | -
HMR_2907 | L-carnitine [cytosol] + tricosanoylcarnitine [endoplasmic reticulum] <=> L-carnitine [endoplasmic reticulum] + tricosanoylcarnitine [cytosol] | several | - | si:dkey-166k12.1 or si:dkey-119m7.4 or LOC111234296 or oatx | -
HMR_2908 | CoA + tricosanoylcarnitine <=> L-carnitine + tricosanoyl-CoA | endoplasmic reticulum | 2.3.1.7 | crata or LOC111231796 or zgc:154046 | -
HMR_2910 | L-carnitine [cytosol] + tetracosanoylcarnitine [endoplasmic reticulum] <=> L-carnitine [endoplasmic reticulum] + tetracosanoylcarnitine [cytosol] | several | - | si:dkey-166k12.1 or si:dkey-119m7.4 or LOC111234296 or oatx | -
HMR_2911 | CoA + tetracosanoylcarnitine <=> L-carnitine + tetracosanoyl-CoA | endoplasmic reticulum | 2.3.1.7 | crata or LOC111231796 or zgc:154046 | -
HMR_2913 | (15Z)-tetracosenoylcarnitine [cytosol] + L-carnitine [endoplasmic reticulum] <=> (15Z)-tetracosenoylcarnitine [endoplasmic reticulum] + L-carnitine [cytosol] | several | - | si:dkey-166k12.1 or si:dkey-119m7.4 or LOC111234296 or oatx | -
HMR_2914 | (15Z)-tetracosenoyl-CoA + L-carnitine <=> (15Z)-tetracosenoylcarnitine + CoA | endoplasmic reticulum | 2.3.1.7 | crata or LOC111231796 or zgc:154046 | -
HMR_2909 | CoA + tetracosanoylcarnitine <=> L-carnitine + tetracosanoyl-CoA | cytosol | 2.3.1.21 | cpt1a2b or cpt1b or cpt1ab or LOC111219542 | -
HMR_2912 | (15Z)-tetracosenoyl-CoA + L-carnitine <=> (15Z)-tetracosenoylcarnitine + CoA | cytosol | 2.3.1.21 | cpt1a2b or cpt1b or cpt1ab or LOC111219542 | -
HMR_2915 | CoA + hexacosanoylcarnitine <=> hexacosanoyl-CoA + L-carnitine | cytosol | 2.3.1.21 | cpt1a2b or cpt1b or cpt1ab or LOC111219542 | -
HMR_2916 | hexacosanoylcarnitine [endoplasmic reticulum] + L-carnitine [cytosol] <=> hexacosanoylcarnitine [cytosol] + L-carnitine [endoplasmic reticulum] | several | - | si:dkey-166k12.1 or si:dkey-119m7.4 or LOC111234296 or oatx | -
HMR_2917 | CoA + hexacosanoylcarnitine <=> hexacosanoyl-CoA + L-carnitine | endoplasmic reticulum | 2.3.1.7 | crata or LOC111231796 or zgc:154046 | -
HMR_2919 | hexacosenoylcarnitine [endoplasmic reticulum] + L-carnitine [cytosol] <=> hexacosenoylcarnitine [cytosol] + L-carnitine [endoplasmic reticulum] | several | - | si:dkey-166k12.1 or si:dkey-119m7.4 or LOC111234296 or oatx | -
HMR_2918 | CoA + hexacosenoylcarnitine <=> hexacosenoyl-CoA + L-carnitine | cytosol | 2.3.1.21 | cpt1a2b or cpt1b or cpt1ab or LOC111219542 | -
HMR_2921 | (9Z,12Z,15Z,18Z,21Z)-tetracosapentaenoyl-CoA + L-carnitine <=> (9Z,12Z,15Z,18Z,21Z)-tetracosapentaenoylcarnitine + CoA | cytosol | 2.3.1.21 | cpt1a2b or cpt1b or cpt1ab or LOC111219542 | -
HMR_2922 | (9Z,12Z,15Z,18Z,21Z)-tetracosapentaenoylcarnitine [cytosol] + L-carnitine [endoplasmic reticulum] <=> (9Z,12Z,15Z,18Z,21Z)-tetracosapentaenoylcarnitine [endoplasmic reticulum] + L-carnitine [cytosol] | several | - | si:dkey-166k12.1 or si:dkey-119m7.4 or LOC111234296 or oatx | -
HMR_2923 | (9Z,12Z,15Z,18Z,21Z)-tetracosapentaenoyl-CoA + L-carnitine <=> (9Z,12Z,15Z,18Z,21Z)-tetracosapentaenoylcarnitine + CoA | endoplasmic reticulum | 2.3.1.7 | crata or LOC111231796 or zgc:154046 | -
HMR_2924 | (9Z,12Z,15Z,18Z)-tetracosatetraenoyl-CoA + L-carnitine <=> (9Z,12Z,15Z,18Z)-tetracosatetraenoylcarnitine + CoA | cytosol | 2.3.1.21 | cpt1a2b or cpt1b or cpt1ab or LOC111219542 | -
HMR_2925 | (9Z,12Z,15Z,18Z)-tetracosatetraenoylcarnitine [cytosol] + L-carnitine [endoplasmic reticulum] <=> (9Z,12Z,15Z,18Z)-tetracosatetraenoylcarnitine [endoplasmic reticulum] + L-carnitine [cytosol] | several | - | si:dkey-166k12.1 or si:dkey-119m7.4 or LOC111234296 or oatx | -
HMR_2926 | (9Z,12Z,15Z,18Z)-tetracosatetraenoyl-CoA + L-carnitine <=> (9Z,12Z,15Z,18Z)-tetracosatetraenoylcarnitine + CoA | endoplasmic reticulum | 2.3.1.7 | crata or LOC111231796 or zgc:154046 | -
HMR_2927 | (6Z,9Z,12Z,15Z,18Z)-tetracosapentaenoyl-CoA + L-carnitine <=> (6Z,9Z,12Z,15Z,18Z)-tetracosapentaenoylcarnitine + CoA | cytosol | 2.3.1.21 | cpt1a2b or cpt1b or cpt1ab or LOC111219542 | -
HMR_2928 | (6Z,9Z,12Z,15Z,18Z)-tetracosapentaenoylcarnitine [cytosol] + L-carnitine [endoplasmic reticulum] <=> (6Z,9Z,12Z,15Z,18Z)-tetracosapentaenoylcarnitine [endoplasmic reticulum] + L-carnitine [cytosol] | several | - | si:dkey-166k12.1 or si:dkey-119m7.4 or LOC111234296 or oatx | -
HMR_2929 | (6Z,9Z,12Z,15Z,18Z)-tetracosapentaenoyl-CoA + L-carnitine <=> (6Z,9Z,12Z,15Z,18Z)-tetracosapentaenoylcarnitine + CoA | endoplasmic reticulum | 2.3.1.7 | crata or LOC111231796 or zgc:154046 | -
HMR_2930 | (6Z,9Z,12Z,15Z,18Z,21Z)-tetracosahexaenoyl-CoA + L-carnitine <=> (6Z,9Z,12Z,15Z,18Z,21Z)-tetracosahexaenoylcarnitine + CoA | cytosol | 2.3.1.21 | cpt1a2b or cpt1b or cpt1ab or LOC111219542 | -
HMR_2931 | (6Z,9Z,12Z,15Z,18Z,21Z)-tetracosahexaenoylcarnitine [cytosol] + L-carnitine [endoplasmic reticulum] <=> (6Z,9Z,12Z,15Z,18Z,21Z)-tetracosahexaenoylcarnitine [endoplasmic reticulum] + L-carnitine [cytosol] | several | - | si:dkey-166k12.1 or si:dkey-119m7.4 or LOC111234296 or oatx | -
HMR_2932 | (6Z,9Z,12Z,15Z,18Z,21Z)-tetracosahexaenoyl-CoA + L-carnitine <=> (6Z,9Z,12Z,15Z,18Z,21Z)-tetracosahexaenoylcarnitine + CoA | endoplasmic reticulum | 2.3.1.7 | crata or LOC111231796 or zgc:154046 | -
HMR_2920 | CoA + hexacosenoylcarnitine <=> hexacosenoyl-CoA + L-carnitine | endoplasmic reticulum | 2.3.1.7 | crata or LOC111231796 or zgc:154046 | -

Subsystem: Carnitine shuttle (endoplasmic reticular)